# Lztr1
Organism: Mus musculus (translated from human by orthology)
Evidence: text mining, prediction, high-throughput screens or automatic expansion of pathway diagrams; not curated as such by hand
Identifier: Q9CQ33
Protein name: Leucine-zipper-like transcriptional regulator 1

Text-mined or predicted regulation:
- Transcription factors without a cited paper, each regulates transcription of Lztr1: Ccnt2, E2f6, Fosl1, Gata2, Gtf2b, Gtf2f1, Hdac2, Max, Nelfe, Rad21, Six5, Smc3, Stat1, Xrcc4, Zbtb7a [ENCODE-proximal]; Ctcf, Ets1, Znf263 [ENCODE-proximal, PAZAR, DoRothEA confidence D]; E2f4 [ARACNe-GTEx, ENCODE-proximal, PAZAR, DoRothEA confidence D]; Egr1, Fos, Hnf4a, Mitf, Tfap2c [PAZAR, DoRothEA confidence D]; Hmgn3, Setdb1 [ENCODE-proximal, ReMap, DoRothEA confidence D]; Myc [ENCODE-proximal, RegNetwork, TRED, DoRothEA confidence D]; Mynn, Srebf1, Thap1, Zkscan1 [ReMap, DoRothEA confidence D]